Peroxisomal fatty acid beta-oxidation in Alectoria fallacina

Class: Lipid metabolism. Proteins placed by automatic annotation (unreviewed entries).

Member: acyl-CoA oxidase (EC 1.3.3.6). Genes: POX1 (ALECFALPRED_000865, A0A8H3FDI6)
  a 2,3-saturated acyl-CoA + O2 = a (2E)-enoyl-CoA + H2O2 [RHEA:38959]
